Dimethylallyl diphosphate biosynthesis in Hydrocarboniclastica marina

Class: Isoprenoid biosynthesis. Proteins placed by automatic annotation (unreviewed entries).

Sub-pathway: dimethylallyl diphosphate from (2E)-4-hydroxy-3-methylbutenyl diphosphate
Step 1 of 1: 4-hydroxy-3-methylbut-2-enyl diphosphate reductase (EC 1.17.7.4). Genes: ispH (soil367_03640, A0A4P7XFA3)
  isopentenyl diphosphate + 2 oxidized [2Fe-2S]-[ferredoxin] + H2O = (2E)-4-hydroxy-3-methylbut-2-enyl diphosphate + 2 reduced [2Fe-2S]-[ferredoxin] + 2 H(+) [RHEA:24488]
  dimethylallyl diphosphate + 2 oxidized [2Fe-2S]-[ferredoxin] + H2O = (2E)-4-hydroxy-3-methylbut-2-enyl diphosphate + 2 reduced [2Fe-2S]-[ferredoxin] + 2 H(+) [RHEA:24825]
